Organism: Phaeobacter porticola. Proteins placed by automatic annotation (unreviewed entries).

Sub-pathway: CDP-diacylglycerol from sn-glycerol 3-phosphate
Step 1 of 3: glycerol-3-phosphate 1-O-acyltransferase (EC 2.3.1.15). Genes: PhaeoP97_02970 (A0A1L3I8I7)
  sn-glycerol 3-phosphate + an acyl-CoA = a 1-acyl-sn-glycero-3-phosphate + CoA [RHEA:15325]
Step 3 of 3: phosphatidate cytidylyltransferase (EC 2.7.7.41). Genes: cdsA (PhaeoP97_01420, A0A1L3I400)
  a 1,2-diacyl-sn-glycero-3-phosphate + CTP + H(+) = a CDP-1,2-diacyl-sn-glycerol + diphosphate [RHEA:16229]

Pathway: CDP-diacylglycerol biosynthesis (phospholipid metabolism) in Phaeobacter porticola.
